CTP biosynthesis via salvage pathway in Photorhabdus stackebrandtii

Class: Pyrimidine metabolism. Proteins placed by automatic annotation (unreviewed entries).

Sub-pathway: CTP from cytidine
Step 1 of 3: uridine/cytidine kinase (EC 2.7.1.48). Genes: udk (C5470_02240, A0A7X5TKF3)
  uridine + ATP = UMP + ADP + H(+) [RHEA:16825]
  cytidine + ATP = CMP + ADP + H(+) [RHEA:24674]
